Organism: gamma proteobacterium HTCC2207. Proteins placed by automatic annotation (unreviewed entries).

Sub-pathway: L-leucine from 3-methyl-2-oxobutanoate
Step 1 of 4: 2-isopropylmalate synthase (EC 2.3.3.13). Genes: leuA (GB2207_05232, Q1YRP0)
  3-methyl-2-oxobutanoate + acetyl-CoA + H2O = (2S)-2-isopropylmalate + CoA + H(+) [RHEA:21524]
Step 2 of 4: 3-isopropylmalate dehydratase (EC 4.2.1.33). Genes: leuC (GB2207_02377, Q1YT74), leuD (GB2207_02372, Q1YT75)
  (2R,3S)-3-isopropylmalate = (2S)-2-isopropylmalate [RHEA:32287]
Step 3 of 4: 3-isopropylmalate dehydrogenase (EC 1.1.1.85). Genes: leuB (GB2207_02367, Q1YT76)
  (2R,3S)-3-isopropylmalate + NAD(+) = 4-methyl-2-oxopentanoate + CO2 + NADH [RHEA:32271]
Step 4 of 4: branched-chain-amino-acid transaminase (EC 2.6.1.42). Genes: ilvE (GB2207_09361, Q1YUQ1)
  L-leucine + 2-oxoglutarate = 4-methyl-2-oxopentanoate + L-glutamate [RHEA:18321]
  L-valine + 2-oxoglutarate = 3-methyl-2-oxobutanoate + L-glutamate [RHEA:24813]
  L-isoleucine + 2-oxoglutarate = (S)-3-methyl-2-oxopentanoate + L-glutamate [RHEA:24801]

Pathway: L-leucine biosynthesis (amino-acid biosynthesis) in gamma proteobacterium HTCC2207.
